A KEGG organism pathway
Organism: Methylomonas koyamae (Prokaryotes > Bacteria > other Gammaproteobacteria > Methylomonas)
Projected from a reference pathway through KEGG orthologs, so not all of it need apply to this organism.

## Reaction sequence 1 (genes listed for only part of it)
1. D-Erythrose 4-phosphate <=> 4-Phospho-D-erythronate. Reaction R01825. No gene is listed for this step.
2. 4-Phospho-D-erythronate <=> 2-Oxo-3-hydroxy-4-phosphobutanoate. Reaction R04210. No gene is listed for this step.
3. 2-Oxo-3-hydroxy-4-phosphobutanoate <=> O-Phospho-4-hydroxy-L-threonine. O-Phospho-4-hydroxy-L-threonine + 2-Oxoglutarate <=> 2-Oxo-3-hydroxy-4-phosphobutanoate + L-Glutamate (R05085, EC 2.6.1.52). Catalysed by phosphoserine aminotransferase: MKLM6_2128.
4. O-Phospho-4-hydroxy-L-threonine => 2-Amino-3-oxo-4-phosphonooxybutyrate. O-Phospho-4-hydroxy-L-threonine + NAD+ <=> 2-Amino-3-oxo-4-phosphonooxybutyrate + NADH + H+ (R05681, EC 1.1.1.262). Catalysed by 4-hydroxythreonine-4-phosphate dehydrogenase: MKLM6_0747.
5. 2-Amino-3-oxo-4-phosphonooxybutyrate => 3-Amino-2-oxopropyl phosphate. 2-Amino-3-oxo-4-phosphonooxybutyrate <=> 3-Amino-2-oxopropyl phosphate + CO2 (R07406, EC 1.1.1.262). Catalysed by 4-hydroxythreonine-4-phosphate dehydrogenase: MKLM6_0747.
6. 3-Amino-2-oxopropyl phosphate => Pyridoxine phosphate. 3-Amino-2-oxopropyl phosphate + 1-Deoxy-D-xylulose 5-phosphate <=> Pyridoxine phosphate + Orthophosphate + 2 H2O (R05838, EC 2.6.99.2). Catalysed by pyridoxine 5-phosphate synthase: MKLM6_1410.
7. Pyridoxine phosphate => Pyridoxal phosphate. Reaction R00278. No gene is listed for this step.

## Further reactions
* O-Phospho-4-hydroxy-L-threonine => 4-Hydroxy-L-threonine. O-Phospho-4-hydroxy-L-threonine + H2O <=> 4-Hydroxy-L-threonine + Orthophosphate (R05086, EC 4.2.3.1). Catalysed by threonine synthase: MKLM6_2113.

## Compounds on the reference map, across all species
Pyridoxal phosphate; L-Glutamine; D-Ribose 5-phosphate; D-Glyceraldehyde 3-phosphate; Succinate semialdehyde; Pyridoxal; Glycolaldehyde; D-Erythrose 4-phosphate; Pyridoxine; Pyridoxamine; Pyridoxine phosphate; Pyridoxamine phosphate; 4-Pyridoxate; 4-Pyridoxolactone; 2-(Acetamidomethylene)succinate; 3-Hydroxy-2-methylpyridine-5-carboxylate; 4-Phospho-D-erythronate; 2-(Hydroxymethyl)-4-oxobutanoate; 3-Hydroxy-2-methylpyridine-4,5-dicarboxylate; 2-(Hydroxymethyl)-3-(acetamidomethylene)succinate; 3-Hydroxy-4-hydroxymethyl-2-methylpyridine-5-carboxylate; 2-Methyl-3-hydroxy-5-formylpyridine-4-carboxylate; Isopyridoxal; 5-Pyridoxolactone; 2-Oxo-3-hydroxy-4-phosphobutanoate; O-Phospho-4-hydroxy-L-threonine; 4-Hydroxy-L-threonine; 2-Amino-3-oxo-4-phosphonooxybutyrate; 3-Amino-2-oxopropyl phosphate

This pathway is Vitamin B6 metabolism - Methylomonas koyamae.
KEGG pathway mko00750
Class: Metabolism > Metabolism of cofactors and vitamins

## Related pathways
* Glycolysis / Gluconeogenesis; Pentose phosphate pathway; Glyoxylate and dicarboxylate metabolism; Butanoate metabolism; Thiamine metabolism
